Organism: Salinibacillus kushneri. Proteins placed by automatic annotation (unreviewed entries).

Sub-pathway: CDP-diacylglycerol from sn-glycerol 3-phosphate
Step 3 of 3: phosphatidate cytidylyltransferase (EC 2.7.7.41). Genes: SAMN05421676_104319 (A0A1I0E8F8)
  a 1,2-diacyl-sn-glycero-3-phosphate + CTP + H(+) = a CDP-1,2-diacyl-sn-glycerol + diphosphate [RHEA:16229]

Pathway: CDP-diacylglycerol biosynthesis (phospholipid metabolism) in Salinibacillus kushneri.
